A KEGG organism pathway
Organism: Spirosoma foliorum (Prokaryotes > Bacteria > Bacteroidota > Spirosoma)
The steps and any description are KEGG's general ones. This genome's genes are matched to them by orthology.

[Reactions]
L-Glutamate => gamma-L-Glutamyl-L-cysteine. ATP + L-Glutamate + L-Cysteine <=> ADP + Orthophosphate + gamma-L-Glutamyl-L-cysteine (R00894, EC 6.3.2.2). Catalysed by glutamate---cysteine ligase / carboxylate-amine ligase: H3H32_17380.
5-Oxoproline => L-Glutamate. ATP + 5-Oxoproline + 2 H2O <=> ADP + Orthophosphate + L-Glutamate (R00251, EC 3.5.2.9). Catalysed by 5-oxoprolinase (ATP-hydrolysing): H3H32_20395.
NADPH + Glutathione disulfide => NADP+ + Glutathione. 2 Glutathione + NADP+ <=> Glutathione disulfide + NADPH + H+ (R00115, EC 1.8.1.7). Catalysed by glutathione reductase (NADPH): H3H32_16830.
Glutathione => Glutathione disulfide. Hydrogen peroxide + 2 Glutathione <=> Glutathione disulfide + 2 H2O (R00274, EC 1.11.1.9). Catalysed by glutathione peroxidase: H3H32_25455.
Glutathione => Cys-Gly + L-Glutamate. Glutathione + H2O <=> Cys-Gly + L-Glutamate (R00494, EC 3.4.19.13). Catalysed by gamma-glutamyltranspeptidase / glutathione hydrolase: ggt (H3H32_15620), ggt (H3H32_21280), ggt (H3H32_24590).
Cys-Gly => Glycine + L-Cysteine. Cys-Gly + H2O <=> L-Cysteine + Glycine (R00899, EC 3.4.11.1, 3.4.11.2). Catalysed by leucyl aminopeptidase: H3H32_36275; aminopeptidase N: H3H32_02350, H3H32_33000.
Glutathione + L-Amino acid => (5-L-Glutamyl)-L-amino acid + Cys-Gly. Glutathione + L-Amino acid <=> Cys-Gly + (5-L-Glutamyl)-L-amino acid (R01262, EC 2.3.2.2). Catalysed by gamma-glutamyltranspeptidase / glutathione hydrolase: ggt.
R-S-Glutathione => R-S-Cysteinylglycine + L-Glutamate. R-S-Glutathione + H2O <=> R-S-Cysteinylglycine + L-Glutamate (R03916, EC 2.3.2.2). Catalysed by gamma-glutamyltranspeptidase / glutathione hydrolase: ggt.
R-S-Cysteinylglycine => S-Substituted L-cysteine + Glycine. R-S-Cysteinylglycine + H2O <=> S-Substituted L-cysteine + Glycine (R04951, EC 3.4.11.1, 3.4.11.2). Catalysed by leucyl aminopeptidase: H3H32_36275; aminopeptidase N: H3H32_02350, H3H32_33000.
NADP+ => NADPH. Isocitrate + NADP+ <=> 2-Oxoglutarate + CO2 + NADPH + H+ (R00267, EC 1.1.1.42). Catalysed by isocitrate dehydrogenase: H3H32_27490.
NADP+ => NADPH. 6-Phospho-D-gluconate + NADP+ <=> D-Ribulose 5-phosphate + CO2 + NADPH + H+ (R01528, EC 1.1.1.44). Catalysed by 6-phosphogluconate dehydrogenase: gnd (H3H32_09615), gnd (H3H32_25780).
NADP+ => NADPH. beta-D-Glucose 6-phosphate + NADP+ <=> D-Glucono-1,5-lactone 6-phosphate + NADPH + H+ (R02736, EC 1.1.1.363, 1.1.1.49). Catalysed by glucose-6-phosphate 1-dehydrogenase: zwf (H3H32_15865).

This pathway is Glutathione metabolism - Spirosoma foliorum.
KEGG pathway sfol00480
Class: Metabolism > Metabolism of other amino acids
